# Vitamin B6 metabolism - Kingella kingae
KEGG pathway kki00750
Organism: Kingella kingae (Prokaryotes > Bacteria > Betaproteobacteria > Kingella)
Derived from the reference map by orthology, which does not show that the pathway is active here.
Only part of this genome's gene assignments is listed here.
Class: Metabolism > Metabolism of cofactors and vitamins

[Pyridoxal phosphate biosynthesis, erythrose-4P => pyridoxal-P (module M00124, partly present)]
1) D-Erythrose 4-phosphate <=> 4-Phospho-D-erythronate. Reaction R01825.
2) 4-Phospho-D-erythronate <=> 2-Oxo-3-hydroxy-4-phosphobutanoate. Reaction R04210.
3) 2-Oxo-3-hydroxy-4-phosphobutanoate <=> O-Phospho-4-hydroxy-L-threonine. O-Phospho-4-hydroxy-L-threonine + 2-Oxoglutarate <=> 2-Oxo-3-hydroxy-4-phosphobutanoate + L-Glutamate (R05085, EC 2.6.1.52). Catalysed by phosphoserine aminotransferase: serC (KKKWG1_1606).
4) O-Phospho-4-hydroxy-L-threonine => 2-Amino-3-oxo-4-phosphonooxybutyrate. O-Phospho-4-hydroxy-L-threonine + NAD+ <=> 2-Amino-3-oxo-4-phosphonooxybutyrate + NADH + H+ (R05681, EC 1.1.1.262). Catalysed by 4-hydroxythreonine-4-phosphate dehydrogenase: pdxA (KKKWG1_2169).
5) 2-Amino-3-oxo-4-phosphonooxybutyrate => 3-Amino-2-oxopropyl phosphate. 2-Amino-3-oxo-4-phosphonooxybutyrate <=> 3-Amino-2-oxopropyl phosphate + CO2 (R07406, EC 1.1.1.262). Catalysed by 4-hydroxythreonine-4-phosphate dehydrogenase: pdxA.
6) 3-Amino-2-oxopropyl phosphate => Pyridoxine phosphate. 3-Amino-2-oxopropyl phosphate + 1-Deoxy-D-xylulose 5-phosphate <=> Pyridoxine phosphate + Orthophosphate + 2 H2O (R05838, EC 2.6.99.2). Catalysed by pyridoxine 5-phosphate synthase: pdxJ (KKKWG1_1035).
7) Pyridoxine phosphate => Pyridoxal phosphate. Pyridoxine phosphate + Oxygen <=> Hydrogen peroxide + Pyridoxal phosphate (R00278, EC 1.4.3.5). Catalysed by pyridoxamine 5'-phosphate oxidase: pdxH (KKKWG1_0569).

[Further reactions]
O-Phospho-4-hydroxy-L-threonine => 4-Hydroxy-L-threonine. O-Phospho-4-hydroxy-L-threonine + H2O <=> 4-Hydroxy-L-threonine + Orthophosphate (R05086, EC 4.2.3.1). Catalysed by threonine synthase: thrC (KKKWG1_0493).
Pyridoxine <=> Pyridoxal. Pyridoxine + Oxygen <=> Pyridoxal + Hydrogen peroxide (R01711, EC 1.4.3.5). Catalysed by pyridoxamine 5'-phosphate oxidase: pdxH.
Pyridoxamine phosphate => Pyridoxal phosphate. Pyridoxamine phosphate + H2O + Oxygen <=> Pyridoxal phosphate + Ammonia + Hydrogen peroxide (R00277, EC 1.4.3.5). Catalysed by pyridoxamine 5'-phosphate oxidase: pdxH.
Pyridoxamine <=> Pyridoxal. Pyridoxamine + H2O + Oxygen <=> Pyridoxal + Ammonia + Hydrogen peroxide (R01710, EC 1.4.3.5). Catalysed by pyridoxamine 5'-phosphate oxidase: pdxH.
